Ani_draft_comp (panAsp-GEM): Transport (part 2 of 3)
Organism: Aspergillus niger
436 reactions and 159 genes.
The model file names no subsystems; reactions are grouped by the subsystem or pathway that their identifiers have in BiGG, VMH, KEGG or MetaCyc, so a group may be only a fragment of its pathway.

reaction | equation | compartment | EC | gene rule | PMID
r1047a | alpha-D-Glucose [extracellular] ⇌ alpha-D-Glucose [cytoplasm] | several | - | 1139317;1187934;1178738;1154638;1065331;1095572;1062345;1096842;178120;1096060;1065552;1112218;1112219;1112217;1127865;1127864;1127866;1096351;39094;1063916;1224448;1096771;1064366;1160371;1224450;1154637;1059436;1096928;1168007 or 1071575;1095644;1160527;1128309;1225286;1154899;1112663;1225284;1168200;1139649;1112661;1112662;1070690;1188141;1128308;1128307;199510;1069394;1096583;1179076;1095409;1225285;1160528;1188142;1036923;1128310;1112664;1168201;1036915;1096406;1072875;39420;1154900;1179077;1139650 or 1220089;1166845;1137785;1135656;197162;1144801;1174984;1090245;1165195;1020636;1088154;1184982;1121895;1067974;1106257;1106256;1106258;1121897;1121896;1158420;1059203;1152117;1177164;1059833;1186707;1093585;1093173;1067331;1153637;1159592;1109772;1109773;1220090;1125411;1125410;1088991;1093670;1220092;1125409;132291;1143158;1150527;1172362;1182992;1070818;1070800;1084264;1084357;1084702;1163293;1133109;1075058;1157234;1118606;1118607;1118608;1102992;1102991;1010312;1102993;1060448;1109774;140349;1078909 or 1131296;1149377;1081611;1072564;41809;1202793;1149376;1074685;1131295;1078506;1080996;1080943;1081404;1081502;121038;1075052;1062910;1170468 or 1141218;1189493;1098815;1074597;1043774;1114644;1114643;1155763;1180702;1169480;1097809;1161241;1130294;1130295;1073266;1075525;1130293;1098705;1114642;55668;1148713;1172276;1133022;1010160;1143129;1143128;127335;1143130;1182946;1163248;1148712;1148714 or 1113044;1168415;54095;1075696;1188366;1155083;1179354;1097642;1097540;1160674;1147685;1128692;1128691;1128690;1113043;1038020;1113042;1139916;1074442;1097483;1038027;1064924;1226021;1128687;1128688;1113040;1113039;1179353;1188365;1168414;1139915;1226025;1097406;1097683;1070450;1074120;1113041;1226030;1097082;1069402;1128689 or 1106168;46933;1158387;1089280;1121803;1121802;1121804;1135600;1075010;1174924;1152079;1165147;1184931;1089653;1090167;1074515;1106167;1073533;1106166;1158388;1152080;1214157 or 1085127;1209042;1133648;1163658;1150911;1085729;1183363;1157502;1172903;1119419;1085660;1119418;1119420;1138882;1067187;1178297;1095028;1154330;122218;1095009;1065972;1078375;1095018;1074562;1063370;195180;1076381;1103793;1103792;1103791 or 1103854;1103856;1103855;1119487;1119488;1119486;1085198;1085137;1085144;1157530;1183427;1133771;1150970;1143468;1143467;53978;1173025;1163717;1078546;1076566;1077788;1012567;1012572;1143469;1012565 or 1161281;1141300;1169537;1098775;1155817;1044026;1114738;1114739;1114740;1189554;1077044;1130389;1130390;1130391;1097713;1148767;1078198;1070448;177616;1098958;1148768;1180787 or 1158284;206434;1074895;1089275;1111717;1095852;1127364;1223562;1121487;1121488;1121489;1089771;1090140;1105851;1105850;1105849;1135446;1174758;1165019;1019632;1019641;1144651;1184795;1077541;1073825;1067042;1160207;1111719;1154410;1167780;1096949;1187697;1127366;1139003;1223568;1178417;52870;1096298;1127365;1066557;1111718;1223564;1058961;1019639;1144652;1019634;1147156;1144650;1151954 or 1086547;1086561;1157710;1173412;1151212;1060743;1164014;1068246;1210172;1183736;1120024;1120026;1104395;1104397;1104396;1120025;210076;1061810;1086318;1143753;1134159 or 1014990;1104611;1104612;200686;1014988;1151302;1143873;1143874;1173584;1060855;1164151;1086977;1086601;1086874;1134319;1104610;1120244;1120242;1157792;1183880;1014989;1074743;1074681;1120243 or 1160922;1155360;1227401;1168877;1140444;1155365;176294;1160923;1227400;1179898;1188859;1099031;1099023;1227403;1098669;1068684;1064201;1064704;1113763;1113762;1113764;1129411;1129412;1129410 or 181433;1212613;1174373;1158117;1151751;1135070;1164712;1212611;1184478 | -
r1048 | D-Glucose [extracellular] ⇌ D-Glucose [cytoplasm] | several | - | 1103854;1103856;1103855;1119487;1119488;1119486;1085198;1085137;1085144;1157530;1183427;1133771;1150970;1143468;1143467;53978;1173025;1163717;1078546;1076566;1077788;1012567;1012572;1143469;1012565 | -
r1046 | beta-D-Glucose [extracellular] ⇌ beta-D-Glucose [cytoplasm] | several | - | - | -
Mannose transport | D-Mannose [extracellular] ⇌ D-Mannose [cytoplasm] | several | - | 1071575;1095644;1160527;1128309;1225286;1154899;1112663;1225284;1168200;1139649;1112661;1112662;1070690;1188141;1128308;1128307;199510;1069394;1096583;1179076;1095409;1225285;1160528;1188142;1036923;1128310;1112664;1168201;1036915;1096406;1072875;39420;1154900;1179077;1139650 or 1220089;1166845;1137785;1135656;197162;1144801;1174984;1090245;1165195;1020636;1088154;1184982;1121895;1067974;1106257;1106256;1106258;1121897;1121896;1158420;1059203;1152117;1177164;1059833;1186707;1093585;1093173;1067331;1153637;1159592;1109772;1109773;1220090;1125411;1125410;1088991;1093670;1220092;1125409;132291;1143158;1150527;1172362;1182992;1070818;1070800;1084264;1084357;1084702;1163293;1133109;1075058;1157234;1118606;1118607;1118608;1102992;1102991;1010312;1102993;1060448;1109774;140349;1078909 or 1141218;1189493;1098815;1074597;1043774;1114644;1114643;1155763;1180702;1169480;1097809;1161241;1130294;1130295;1073266;1075525;1130293;1098705;1114642;55668;1148713;1172276;1133022;1010160;1143129;1143128;127335;1143130;1182946;1163248;1148712;1148714 or 1103854;1103856;1103855;1119487;1119488;1119486;1085198;1085137;1085144;1157530;1183427;1133771;1150970;1143468;1143467;53978;1173025;1163717;1078546;1076566;1077788;1012567;1012572;1143469;1012565 or 1101339;1101337;1101338;1171087;1082404;1182002;1149782;1162357;1005533;1082543;1156652;1142311;1067270;1062266;1116951;1116950;1116952;1142310;1082473;1060512;172786;1005537;1005540;1131879 or 1161281;1141300;1169537;1098775;1155817;1044026;1114738;1114739;1114740;1189554;1077044;1130389;1130390;1130391;1097713;1148767;1078198;1070448;177616;1098958;1148768;1180787 or 1158284;206434;1074895;1089275;1111717;1095852;1127364;1223562;1121487;1121488;1121489;1089771;1090140;1105851;1105850;1105849;1135446;1174758;1165019;1019632;1019641;1144651;1184795;1077541;1073825;1067042;1160207;1111719;1154410;1167780;1096949;1187697;1127366;1139003;1223568;1178417;52870;1096298;1127365;1066557;1111718;1223564;1058961;1019639;1144652;1019634;1147156;1144650;1151954 or 1014990;1104611;1104612;200686;1014988;1151302;1143873;1143874;1173584;1060855;1164151;1086977;1086601;1086874;1134319;1104610;1120244;1120242;1157792;1183880;1014989;1074743;1074681;1120243 or 1109743;1109744;1109742;1186692;1137755;1166831;1153608;1177133;1159580;1059805;214662;1093635;1093426;1125380;1125381;1125379;1093741;1067305;1067309;1220018 | -
r1039 | L-Iditol [extracellular] ⇌ L-Iditol [cytoplasm] | several | - | - | -
r1040 | L-Sorbose [extracellular] ⇌ L-Sorbose [cytoplasm] | several | - | - | -
L-Rhamnosen transporter | L-Rhamnose [extracellular] ⇌ L-Rhamnose [cytoplasm] | several | - | 211527;1209029;1150907;1157498;1085317;1183358;1172897;1163653;1209026;1133642;1079469;1103784;1119411 | -
r1052 | D-Arabinose [extracellular] ⇌ D-Arabinose [cytoplasm] | several | - | - | -
L-Arabinose transport | L-Arabinose [extracellular] ⇌ L-Arabinose [cytoplasm] | several | - | 1220089;1166845;1137785;1135656;197162;1144801;1174984;1090245;1165195;1020636;1088154;1184982;1121895;1067974;1106257;1106256;1106258;1121897;1121896;1158420;1059203;1152117;1177164;1059833;1186707;1093585;1093173;1067331;1153637;1159592;1109772;1109773;1220090;1125411;1125410;1088991;1093670;1220092;1125409;132291;1143158;1150527;1172362;1182992;1070818;1070800;1084264;1084357;1084702;1163293;1133109;1075058;1157234;1118606;1118607;1118608;1102992;1102991;1010312;1102993;1060448;1109774;140349;1078909 or 1141218;1189493;1098815;1074597;1043774;1114644;1114643;1155763;1180702;1169480;1097809;1161241;1130294;1130295;1073266;1075525;1130293;1098705;1114642;55668;1148713;1172276;1133022;1010160;1143129;1143128;127335;1143130;1182946;1163248;1148712;1148714 or 1186682;1159574;1109727;1109726;1062241;1068506;1137744;1092632;1092679;1093322;1166821;194438;1125364;1125362;1125363;1153602;1220005;1109725;1059721;1177122 or 1158284;206434;1074895;1089275;1111717;1095852;1127364;1223562;1121487;1121488;1121489;1089771;1090140;1105851;1105850;1105849;1135446;1174758;1165019;1019632;1019641;1144651;1184795;1077541;1073825;1067042;1160207;1111719;1154410;1167780;1096949;1187697;1127366;1139003;1223568;1178417;52870;1096298;1127365;1066557;1111718;1223564;1058961;1019639;1144652;1019634;1147156;1144650;1151954 or 1160922;1155360;1227401;1168877;1140444;1155365;176294;1160923;1227400;1179898;1188859;1099031;1099023;1227403;1098669;1068684;1064201;1064704;1113763;1113762;1113764;1129411;1129412;1129410 | -
r1049 | D-Ribose [extracellular] ⇌ D-Ribose [cytoplasm] | several | - | - | -
r1051 | D-Ribulose [extracellular] ⇌ D-Ribulose [cytoplasm] | several | - | - | -
D-Xylose transport | D-Xylose [extracellular] ⇌ D-Xylose [cytoplasm] | several | - | 1139317;1187934;1178738;1154638;1065331;1095572;1062345;1096842;178120;1096060;1065552;1112218;1112219;1112217;1127865;1127864;1127866;1096351;39094;1063916;1224448;1096771;1064366;1160371;1224450;1154637;1059436;1096928;1168007 or 1220089;1166845;1137785;1135656;197162;1144801;1174984;1090245;1165195;1020636;1088154;1184982;1121895;1067974;1106257;1106256;1106258;1121897;1121896;1158420;1059203;1152117;1177164;1059833;1186707;1093585;1093173;1067331;1153637;1159592;1109772;1109773;1220090;1125411;1125410;1088991;1093670;1220092;1125409;132291;1143158;1150527;1172362;1182992;1070818;1070800;1084264;1084357;1084702;1163293;1133109;1075058;1157234;1118606;1118607;1118608;1102992;1102991;1010312;1102993;1060448;1109774;140349;1078909 or 1141218;1189493;1098815;1074597;1043774;1114644;1114643;1155763;1180702;1169480;1097809;1161241;1130294;1130295;1073266;1075525;1130293;1098705;1114642;55668;1148713;1172276;1133022;1010160;1143129;1143128;127335;1143130;1182946;1163248;1148712;1148714 or 1186682;1159574;1109727;1109726;1062241;1068506;1137744;1092632;1092679;1093322;1166821;194438;1125364;1125362;1125363;1153602;1220005;1109725;1059721;1177122 or 1103854;1103856;1103855;1119487;1119488;1119486;1085198;1085137;1085144;1157530;1183427;1133771;1150970;1143468;1143467;53978;1173025;1163717;1078546;1076566;1077788;1012567;1012572;1143469;1012565 or 1158284;206434;1074895;1089275;1111717;1095852;1127364;1223562;1121487;1121488;1121489;1089771;1090140;1105851;1105850;1105849;1135446;1174758;1165019;1019632;1019641;1144651;1184795;1077541;1073825;1067042;1160207;1111719;1154410;1167780;1096949;1187697;1127366;1139003;1223568;1178417;52870;1096298;1127365;1066557;1111718;1223564;1058961;1019639;1144652;1019634;1147156;1144650;1151954 | -
r1055 | D-Xylulose [extracellular] ⇌ D-Xylulose [cytoplasm] | several | - | - | -
r1056 | L-Xylulose [extracellular] ⇌ L-Xylulose [cytoplasm] | several | - | - | -
r1062 | D-Erythrose [extracellular] ⇌ D-Erythrose [cytoplasm] | several | - | - | -
r1060 | L-Erythrulose [extracellular] ⇌ L-Erythrulose [cytoplasm] | several | - | - | -
r1064 | Glycerol [extracellular] ⇌ Glycerol [cytoplasm] | several | - | 1081443;1070297;41698;1170352;1080759;1075305;1080936;1131185;1069731;1149298 or 1131276;56936;1100442;1100441;1081635;1078054;1081477;1181533;1116046;1116047;1156338;1170448;1202745;1149363;1076109;1169788;1148957;1148960;1060314;1115022;1115021;1115020;1180979;1064758;1080325;1080267;1161411;1079692;1099417;1099418;1099419;1130648;1000525;1155996;1155995;56586;1071360;1080764;1100443;1116048;1202749;1070664;1202741;1149362;1081581;1081454;1170447;1074767;1068540;1202742;1081529;1075225;41786;1141442;1141921;1141922;1161929 or 1014990;1104611;1104612;200686;1014988;1151302;1143873;1143874;1173584;1060855;1164151;1086977;1086601;1086874;1134319;1104610;1120244;1120242;1157792;1183880;1014989;1074743;1074681;1120243 or 1109743;1109744;1109742;1186692;1137755;1166831;1153608;1177133;1159580;1059805;214662;1093635;1093426;1125380;1125381;1125379;1093741;1067305;1067309;1220018 | -
r1061 | Erythritol [extracellular] ⇌ Erythritol [cytoplasm] | several | - | - | -
r1053 | D-Arabitol [extracellular] ⇌ D-Arabitol [cytoplasm] | several | - | - | -
r1058 | L-Arabitol [extracellular] ⇌ L-Arabitol [cytoplasm] | several | - | - | -
r1050 | Ribitol [extracellular] ⇌ Ribitol [cytoplasm] | several | - | - | -
r1057 | Xylitol [extracellular] ⇌ Xylitol [cytoplasm] | several | - | - | -
r1038 | Galactitol [extracellular] ⇌ Galactitol [cytoplasm] | several | - | - | -
r1043 | D-Mannitol [extracellular] ⇌ D-Mannitol [cytoplasm] | several | - | 1170336;1202442;1131170;1161845;1081548;1100263;1100264;1080988;1115867;1115868;1149290;1069925;1202447;1156278;184552;1073538;1100265;1065600;1081245;1202444;1115869;1072287;1080682;56566;1131169;1149289;1073511;1081438;1081369;1075356;1181444 or 1158135;180923;1164747;1151769;1174415;1121102;1121101;1135111;1184516;1212704;1087549;1087994;1059325;1079046;1105464;1105463;1144387;1144386 or 1131276;56936;1100442;1100441;1081635;1078054;1081477;1181533;1116046;1116047;1156338;1170448;1202745;1149363;1076109;1169788;1148957;1148960;1060314;1115022;1115021;1115020;1180979;1064758;1080325;1080267;1161411;1079692;1099417;1099418;1099419;1130648;1000525;1155996;1155995;56586;1071360;1080764;1100443;1116048;1202749;1070664;1202741;1149362;1081581;1081454;1170447;1074767;1068540;1202742;1081529;1075225;41786;1141442;1141921;1141922;1161929 | -
r1042 | D-Sorbitol [extracellular] ⇌ D-Sorbitol [cytoplasm] | several | - | - | -
r1139 | (S)-Malate [extracellular] ⇌ (S)-Malate [cytoplasm] | several | - | - | -
r1169 | Citrate [mitochondrion] + (S)-Malate [cytoplasm] → Citrate [cytoplasm] + (S)-Malate [mitochondrion] | several | - | 1139804;1179236;42578;1097585;1096972;1097282;1078432;1076572;1077787 or 1154991;1160614;1112924;1112923;1188271;1139784;1077515;1179215;1168325;1128571;1128572;1069438;1096712;1096010;1112925;1168326;1112926;1112927;1128573;1128575;1128574;1188272;1179216;1160615;1147627;1225736;136079;1095381;1154992;1139785;1075941;1154999;1095987;1096149;1072152;1072282;1037624;1147628 | -
r1134 | Citrate [extracellular] ⇌ Citrate [cytoplasm] | several | - | - | -
Mitochondrial 2-oxoglutarate/malate carrier | 2-Oxoglutarate [mitochondrion] + (S)-Malate [cytoplasm] ⇌ 2-Oxoglutarate [cytoplasm] + (S)-Malate [mitochondrion] | several | - | 1079261;1127544;1096783;1223870;1139103;208680;1167866;1127543;1111896;1111898;1111897;1160266;1178527;1035306;1187790;1096198;1154480;1127542;1079353;1065158;1095768 | -
r1138 | 2-Oxoglutarate [extracellular] ⇌ 2-Oxoglutarate [cytoplasm] | several | - | - | -
r1172 | 2-Oxoglutarate [cytoplasm] ⇌ 2-Oxoglutarate [mitochondrion] | several | - | 1179867;1148123;1148122;1188834;1040363;1168855;1129392;1129391;1129390;1160918;1140415;1113742;1098303;1098246;1113744;1113743;1155354;1098767;52803;1074012;1074648;1072114 | -
r1170 | cis-Aconitate [mitochondrion] + (S)-Malate [cytoplasm] → cis-Aconitate [cytoplasm] + (S)-Malate [mitochondrion] | several | - | - | -
r1137 | cis-Aconitate [extracellular] ⇌ cis-Aconitate [cytoplasm] | several | - | - | -
r1171 | Isocitrate [mitochondrion] + (S)-Malate [cytoplasm] → Isocitrate [cytoplasm] + (S)-Malate [mitochondrion] | several | - | - | -
r1135 | Isocitrate [extracellular] ⇌ Isocitrate [cytoplasm] | several | - | - | -
r1176 | Isocitrate [cytoplasm] ⇌ Isocitrate [mitochondrion] | several | - | - | -
Peroxisomal isocitrate transport | Isocitrate [cytoplasm] → Isocitrate [peroxisome] | several | - | - | -
Malate transport | (S)-Malate [cytoplasm] ⇌ (S)-Malate [peroxisome] | several | - | - | -
r1136 | Fumarate [extracellular] ⇌ Fumarate [cytoplasm] | several | - | - | -
r1175 | Fumarate [cytoplasm] ⇌ Fumarate [mitochondrion] | several | - | 1167653;1178212;1187565;1034208;1147070;135107;1178213;1223085;1154275;194825;1187563;1178210;136103;1223084;1094852;1094893;1094925;1077821;1077778;1073104;1187566;1160121;1127090;1127089;1127088;1111439;1111440;1111441;1034216;1138801 | -
r1140 | Oxalate [extracellular] ⇌ Oxalate [cytoplasm] | several | - | - | -
r1132 | Oxaloacetate [extracellular] ⇌ Oxaloacetate [cytoplasm] | several | - | - | -
r1173 | Oxaloacetate [cytoplasm] ⇌ Oxaloacetate [mitochondrion] | several | - | 1081496;1203353;1081623;1131478;1077825;1004150;1100793;1100792;1100791;1116396;1116397;1116395;1181710;1162093;41991;1142076;1081729;1075065;1078132;1142077;1170661 | -
Oxaloactetate transport | Oxaloacetate [cytoplasm] ⇌ Oxaloacetate [peroxisome] | several | - | - | -
r1130 | Succinate [extracellular] ⇌ Succinate [cytoplasm] | several | - | - | -
r1174 | Succinate [cytoplasm] ⇌ Succinate [mitochondrion] | several | - | 1167653;1178212;1187565;1034208;1147070;135107;1178213;1223085;1154275;194825;1187563;1178210;136103;1223084;1094852;1094893;1094925;1077821;1077778;1073104;1187566;1160121;1127090;1127089;1127088;1111439;1111440;1111441;1034216;1138801 | -
r1036 | D-Galactonate [extracellular] ⇌ D-Galactonate [cytoplasm] | several | - | - | -
r1035 | D-Galacturonate [extracellular] ⇌ D-Galacturonate [cytoplasm] | several | - | 1131296;1149377;1081611;1072564;41809;1202793;1149376;1074685;1131295;1078506;1080996;1080943;1081404;1081502;121038;1075052;1062910;1170468 | -
r1045 | D-Gluconate [extracellular] ⇌ D-Gluconate [cytoplasm] | several | - | - | -
r1179 | D-Glucuronate [extracellular] ⇌ D-Glucuronate [cytoplasm] | several | - | - | -
r1063 | Tartrate [extracellular] ⇌ Tartrate [cytoplasm] | several | - | - | -
r1067 | Propanoate [extracellular] ⇌ Propanoate [cytoplasm] | several | - | - | -
r1191 | Propanoate [mitochondrion] ⇌ Propanoate [cytoplasm] | several | - | - | -
r1096 | Quinate [extracellular] ⇌ Quinate [cytoplasm] | several | - | - | -
r1097 | Shikimate [extracellular] ⇌ Shikimate [cytoplasm] | several | - | - | -
r1185 | 4-Aminobutanoate [extracellular] ⇌ 4-Aminobutanoate [cytoplasm] | several | - | 1152897;1090550;193095;1070154;1078717;1090413;1090904;1077345;1136780;1176140 or 1108596;1186100;1137015;1166267;1159194;1124235;1176382;1091604;1069380;1153105;1218016;1078434;1124233;1218018;1091544;1108594;1071825;1091791;41300;1108595;1124234;1026390;1218014;1153104;1026385;1078275;1176381;1091750;1092196;1091236;1075178;1137014;1072604;210724;1186099;1124231;1124230;1124232;1108591;1108592;1108593;1159193;1145800;1145799 or 1081155;1115770;1115771;1115772;1100165;1181386;1081279;1156241;1161789;1170267;1061137;1100167;1002551;1149245;1061201;1067067;210989;1081031;1131101;1002559;1141810;1100166 | -
r1186 | 4-Aminobutanoate [cytoplasm] ⇌ 4-Aminobutanoate [mitochondrion] | several | - | - | -
r1098 | Glycine [extracellular] ⇌ Glycine [cytoplasm] | several | - | - | -
r1099 | L-Alanine [extracellular] ⇌ L-Alanine [cytoplasm] | several | - | - | -
Alanine transport | L-Alanine [cytoplasm] ⇌ L-Alanine [peroxisome] | several | - | - | -
r1100 | beta-Alanine [extracellular] ⇌ beta-Alanine [cytoplasm] | several | - | - | -
r1101 | L-Arginine [extracellular] ⇌ L-Arginine [cytoplasm] | several | - | - | -
r1159 | L-Arginine (mitchondrial) [mitochondrion] ⇌ L-Arginine [cytoplasm] | several | - | - | -
r1102 | L-Asparagine [extracellular] ⇌ L-Asparagine [cytoplasm] | several | - | - | -
r1103 | L-Aspartate [extracellular] ⇌ L-Aspartate [cytoplasm] | several | - | 1150834;1157457;1183288;202078;1143395;1011982;1172771;1103669;1103667;1103668;1074006;1070931;1085225;1163581;1085698;1119284;1119286;1119285;1077803;1085346;1133515 | -
r1160 | L-Aspartate [mitochondrion] ⇌ L-Aspartate [cytoplasm] | several | - | - | -
r1157 | L-Aspartate [mitochondrion] + L-Glutamate [cytoplasm] ⇌ L-Aspartate [cytoplasm] + L-Glutamate [mitochondrion] | several | - | 1016815;1174138;1134847;1164521;1087691;1151637;1087579;209784;1069381;1087169;1184275;1105193;1105191;1105192;1120830;1120831;1120829;1158026;1074390;1077558 | -
Glutamate transport | L-Glutamate [cytoplasm] ⇌ L-Glutamate [mitochondrion] | several | - | 1016815;1174138;1134847;1164521;1087691;1151637;1087579;209784;1069381;1087169;1184275;1105193;1105191;1105192;1120830;1120831;1120829;1158026;1074390;1077558 | -
r1104 | L-Cysteine [extracellular] ⇌ L-Cysteine [cytoplasm] | several | - | - | -
r1105 | L-Glutamate [extracellular] ⇌ L-Glutamate [cytoplasm] | several | - | 1150834;1157457;1183288;202078;1143395;1011982;1172771;1103669;1103667;1103668;1074006;1070931;1085225;1163581;1085698;1119284;1119286;1119285;1077803;1085346;1133515 | -
r1106 | L-Glutamine [extracellular] ⇌ L-Glutamine [cytoplasm] | several | - | - | -
r1107 | L-Histidine [extracellular] ⇌ L-Histidine [cytoplasm] | several | - | - | -
r1108 | L-Isoleucine [extracellular] ⇌ L-Isoleucine [cytoplasm] | several | - | - | -
r1162 | L-Isoleucine [mitochondrion] ⇌ L-Isoleucine [cytoplasm] | several | - | - | -
r1109 | L-Leucine [extracellular] ⇌ L-Leucine [cytoplasm] | several | - | - | -
r1161 | L-Leucine [mitochondrion] ⇌ L-Leucine [cytoplasm] | several | - | - | -
r1110 | L-Lysine [extracellular] ⇌ L-Lysine [cytoplasm] | several | - | - | -
r1165 | L-Lysine [mitochondrion] ⇌ L-Lysine [cytoplasm] | several | - | - | -
r1111 | L-Methionine [extracellular] ⇌ L-Methionine [cytoplasm] | several | - | 1187284;1154092;1058962;1138466;1167392;54532;1094216;1094592;1110936;1110935;1062993;1159970;1126579;1126580;1222173;1222171;1126581;1094380;1077050;1110937;1146822;1177864 | -
r1112 | L-Phenylalanine [extracellular] ⇌ L-Phenylalanine [cytoplasm] | several | - | - | -
r1113 | L-Proline [extracellular] ⇌ L-Proline [cytoplasm] | several | - | 1096606;1062950;1067684;178560;1224642;1154684;1065359;1095138;1178813;1224640;1139387;1096071 | -
r1114 | L-Serine [extracellular] ⇌ L-Serine [cytoplasm] | several | - | - | -
r1115 | L-Threonine [extracellular] ⇌ L-Threonine [cytoplasm] | several | - | - | -
r1158 | L-Threonine [mitochondrion] ⇌ L-Threonine [cytoplasm] | several | - | - | -
r1080 | L-Tryptophan [extracellular] ⇌ L-Tryptophan [cytoplasm] | several | - | - | -
r1116 | L-Tyrosine [extracellular] ⇌ L-Tyrosine [cytoplasm] | several | - | - | -
r1117 | L-Valine [extracellular] ⇌ L-Valine [cytoplasm] | several | - | - | -
r1164 | L-Valine [mitochondrion] ⇌ L-Valine [cytoplasm] | several | - | - | -
r1184 | L-Citrulline [extracellular] ⇌ L-Citrulline [cytoplasm] | several | - | - | -
r1183 | L-Citrulline [cytoplasm] ⇌ L-Citrulline [mitochondrion] | several | - | - | -
r1187 | L-Ornithine [extracellular] ⇌ L-Ornithine [cytoplasm] | several | - | - | -
r1163 | L-Ornithine [mitochondrion] ⇌ L-Ornithine [cytoplasm] | several | - | 1093030;50781;1126011;1126012;1126013;1065888;1159799;1059062;1186974;1177520;1092786;1167098;1153906;1110372;1110373;1031032;1110371;1138126;1093610;1071981;1031027;1146535;1167099;1186975;1126014;1031028;1138127;1110374;1031038;50782;1146536;1177521;1093317;1063685 | -
r1068 | Propionaldehyde [extracellular] ⇌ Propionaldehyde [cytoplasm] | several | - | - | -
r1070 | Acetaldehyde [extracellular] ⇌ Acetaldehyde [cytoplasm] | several | - | - | -
r1148 | Acetaldehyde [cytoplasm] ⇌ Acetaldehyde [mitochondrion] | several | - | - | -
Phosphate carrier | Orthophosphate [mitochondrion] ⇌ Orthophosphate [cytoplasm] | several | - | 1171178;1162404;1117023;1117021;1117022;1182054;1131965;1101408;1101409;1101410;1204708;1082748;1068677;1084032;1084114;1066810;1062487;1009664;1082508;1082549;1083748;1102668;1102667;1102669;1132866;1150359;1172116;1163140;1157127;1118276;1118275;1118277;1143049;1143048;51717;1182837;1070129;1077217;1067607;1009668 | -
r1167 | 5,10-Methylenetetrahydrofolate [cytoplasm] ⇌ 5,10-Methylenetetrahydrofolate [mitochondrion] | several | - | - | -
r1177 | Carbamoyl phosphate [cytoplasm] ⇌ Carbamoyl phosphate [mitochondrion] | several | - | - | -
r1155 | 3-Oxoadipate [cytoplasm] ⇌ 3-Oxoadipate [mitochondrion] | several | - | - | -
r1133 | Glyoxylate [cytoplasm] ⇌ Glyoxylate [mitochondrion] | several | - | - | -
Ammonium transport | Ammonium [extracellular] ⇌ Ammonium [cytoplasm] | several | - | 1123237;1060480;1088123;207503;1165873;1123238;1088324;1123239;1158859;1175831;1066609;1185690;1107601;1107602;1107603;1136472;1089957;1024358;1152627;1063933;1145457 or 1140544;1155399;1168960;1188952;1113863;1113865;1113864;1160959;1180006;1227668;1129509;1129511;1129510;198750;1227671;1098058;1098271;1098051;1072375;1073873;1078635;1227670 | -
nitrite transporter | Nitrite [extracellular] ⇌ Nitrite [cytoplasm] | several | - | 1173162;42034;1133905;1183542 or 1140730;1189115;1169111;1228024;1180204;198539;1129664;1129665;1098967;1098095;1228028;1161016;1155466;1114015;1114016;1097788;1072183;1074378;1077630;1129666;1114017;1189116;1140731;1169112;208043;1180205;1228031;1148378 | -
D-Glucosamine transport | D-Glucosamine [extracellular] ⇌ D-Glucosamine [cytoplasm] | several | - | - | -
Inositol transport | myo-Inositol [extracellular] ⇌ myo-Inositol [cytoplasm] | several | - | - | -
acetamide transport | acetamide [extracellular] ⇌ acetamide [cytoplasm] | several | - | - | -
Sucrose transporter | Sucrose [extracellular] ⇌ Sucrose [cytoplasm] | several | - | 1158135;180923;1164747;1151769;1174415;1121102;1121101;1135111;1184516;1212704;1087549;1087994;1059325;1079046;1105464;1105463;1144387;1144386 or 1158769;1152522;1066356;1088262;1088147;1063930;1089723;1215967;1165728;1136302;1215971;1175647;1122961;1122960;1122959;1107325;1185537;1107323;1107324;1060990;207353;1215965;1152521;1122958;1122956;1122957;1023611;1165727;55633;1185536;1089732;1145327;1067739;1088273;1158768;1107320;1107321;1107322;1060590;1136301;1059725;1175646;1089325;1023613;1023628;1145328 or 1135956;1185249;1165453;1158579;1022102;1106741;1122378;1122379;1106743;1106742;1122380;1022097;1152293;1145067;1175291;1062572;1089569;1022098;1068577;1088599;1089457;174330;1066113;1022100 or 1085127;1209042;1133648;1163658;1150911;1085729;1183363;1157502;1172903;1119419;1085660;1119418;1119420;1138882;1067187;1178297;1095028;1154330;122218;1095009;1065972;1078375;1095018;1074562;1063370;195180;1076381;1103793;1103792;1103791 or 1105301;1151689;1087441;1184363;53284;1164602;1120939;1158068;1134942;1212243;1174238;1063605 | -
Cyanide transport | Cyanide [extracellular] ⇌ Cyanide [cytoplasm] | several | - | - | -
Phenylacetonitrile transport | Phenylacetonitrile [extracellular] ⇌ Phenylacetonitrile [cytoplasm] | several | - | - | -
Mandelonitrile transport | (R)-Mandelonitrile [extracellular] ⇌ (R)-Mandelonitrile [cytoplasm] | several | - | - | -
(S)-Mandelonitrile transport | (S)-Mandelonitrile [extracellular] ⇌ (S)-Mandelonitrile [cytoplasm] | several | - | - | -
Malformin A1 transport | Malformin A1 (cyclo-D-Cys-D-Cys-L-Val-D-Leu-L-Ile) [cytoplasm] → Malformin A1 (cyclo-D-Cys-D-Cys-L-Val-D-Leu-L-Ile) [extracellular] | several | - | - | -
Malformin A2 transport | Malformin A2 (cyclo-D-Cys-D-Cys-L-Val-D-Leu-L-Val) [cytoplasm] → Malformin A2 (cyclo-D-Cys-D-Cys-L-Val-D-Leu-L-Val) [extracellular] | several | - | - | -
Malformin A4 transport | Malformin A4 (cyclo-D-Cys-D-Cys-L-Val-D-Ile-L-Val) [cytoplasm] → Malformin A4 (cyclo-D-Cys-D-Cys-L-Val-D-Ile-L-Val) [extracellular] | several | - | - | -
Malformin B1a transport | Malformin B1a (cyclo-D-Cys-D-Cys-L-Val-D-Leu-L-allo-Ile) [cytoplasm] → Malformin B1a (cyclo-D-Cys-D-Cys-L-Val-D-Leu-L-allo-Ile) [extracellular] | several | - | - | -
Malformin B2 transport | Malformin B2 (cyclo-D-Cys-D-Cys-L-Val-D-Val-L-Leu) [cytoplasm] → Malformin B2 (cyclo-D-Cys-D-Cys-L-Val-D-Val-L-Leu) [extracellular] | several | - | - | -
Malformin B3 transport | Malformin B3 (cyclo-D-Cys-D-Cys-L-Val-D-Ile-L-Leu) [cytoplasm] → Malformin B3 (cyclo-D-Cys-D-Cys-L-Val-D-Ile-L-Leu) [extracellular] | several | - | - | -
Malformin B4 transport | Malformin B4 (cyclo-D-Cys-D-Cys-L-Val-D-Ile-L-Ile) [cytoplasm] → Malformin B4 (cyclo-D-Cys-D-Cys-L-Val-D-Ile-L-Ile) [extracellular] | several | - | - | -
Malformin B5 transport | Malformin B5 (cyclo-D-Cys-D-Cys-L-Val-D-Val-L-Ile) [cytoplasm] → Malformin B5 (cyclo-D-Cys-D-Cys-L-Val-D-Val-L-Ile) [extracellular] | several | - | - | -
Malformin C transport | Malformin C; Malformin B1B; Malformin A3 (cyclo-D-Cys-D-Cys-L-Val-D-Leu-L-Leu) [cytoplasm] → Malformin C; Malformin B1B; Malformin A3 (cyclo-D-Cys-D-Cys-L-Val-D-Leu-L-Leu) [extracellular] | several | - | - | -
Yanuthone D transport | Yanuthone D [cytoplasm] → Yanuthone D [extracellular] | several | - | - | -
Yanuthone E transport | Yanuthone E [cytoplasm] → Yanuthone E [extracellular] | several | - | - | -
Yanuthone X1 transport | Yanuthone X1 [cytoplasm] → Yanuthone X1 [extracellular] | several | - | - | -
Yanuthone X2 transport | Yanuthone X2 [cytoplasm] → Yanuthone X2 [extracellular] | several | - | - | -
Yanuthone M transport | Yanuthone M [cytoplasm] → Yanuthone M [extracellular] | several | - | - | -
Yanuthone L transport | Yanuthone L [cytoplasm] → Yanuthone L [extracellular] | several | - | - | -
Yanuthone K transport | Yanuthone K [cytoplasm] → Yanuthone K [extracellular] | several | - | - | -
Yanuthone J transport | Yanuthone J [cytoplasm] → Yanuthone J [extracellular] | several | - | - | -
m-Cresol transport | m-Cresol [extracellular] ⇌ m-Cresol [cytoplasm] | several | - | - | -
Toluquinol transport | Toluquinol [extracellular] ⇌ Toluquinol [cytoplasm] | several | - | - | -
7-deacetoxyyanuthone A transport | 7-deacetoxyyanuthone A [cytoplasm] ⇌ 7-deacetoxyyanuthone A [extracellular] | several | - | - | -
Yanuthone F transport | Yanuthone F [cytoplasm] ⇌ Yanuthone F [extracellular] | several | - | - | -
Yanuthone G transport | Yanuthone G [cytoplasm] ⇌ Yanuthone G [extracellular] | several | - | - | -
22-deacetylyanuthone A transport | 22-deacetylyanuthone A [cytoplasm] ⇌ 22-deacetylyanuthone A [extracellular] | several | - | - | -
Yanuthone H transport | Yanuthone H [cytoplasm] ⇌ Yanuthone H [extracellular] | several | - | - | -
Yanuthone I transport | Yanuthone I [cytoplasm] ⇌ Yanuthone I [extracellular] | several | - | - | -
Azanigerone A transport | Azanigerone A [cytoplasm] ⇌ Azanigerone A [extracellular] | several | - | - | -
Azanigerone E transport | Azanigerone E [cytoplasm] ⇌ Azanigerone E [extracellular] | several | - | - | -
Azanigerone F transport | Azanigerone F [cytoplasm] ⇌ Azanigerone F [extracellular] | several | - | - | -
FK17-P2a transport | FK17-P2a [cytoplasm] ⇌ FK17-P2a [extracellular] | several | - | - | -
5-aminolevulinic acid transport | 5-aminolevulinic acid [extracellular] ⇌ 5-aminolevulinic acid [cytoplasm] | several | - | - | -
5-aminolevulinic acid transport | 5-aminolevulinic acid [cytoplasm] ⇌ 5-aminolevulinic acid [mitochondrion] | several | - | - | -
Coproporphyrinogen III transport | Coproporphyrinogen III [cytoplasm] ⇌ Coproporphyrinogen III [mitochondrion] | several | - | - | -
Fe2+ transport | Fe2+ [cytoplasm] ⇌ Fe2+ [mitochondrion] | several | - | 1114511;1114513;1114512;47290;1148640;1043416;1130162;1130164;1130163;1161194;1141122;1180606;1189419;1169407;1155703;1099071;1098829;1075735;1072236;1070349;1098179;1043421 | -
Heme transport | Heme b [mitochondrion] ⇌ Heme b [cytoplasm] | several | - | - | -
FE3e uptake | Fe3+ [extracellular] ⇌ Fe3+ [cytoplasm] | several | - | 1102100;1102101;1142799;1142798;1117710;1008271;1117709;1117711;1132521;1182540;1162856;1171752;1091856;1136937;1153032;1217781;1074855;1083984;1083215;1082897;1156934;1069602;1150118;41377;1077168;1091314;1091703;1176300;1217780;1008281;141555;1070342;1072860;1072873;1008273;1008278;1102102 | -
Deferrocoprogen B export | Coprogen B without iron bound [cytoplasm] → Coprogen B without iron bound [extracellular] | several | - | 1186783;1177264;1059882;1109981;1109982;1109983;1093393;1093451;1153718;1137876;1063645;1092616;191742;1166917;1220369;1220365;1159661;1125617;1125618;1066705;1125619 | -
Iron bound coprogen B import | Coprogen B with iron bound [extracellular] → Coprogen B with iron bound [cytoplasm] | several | - | 1166912;1109971;1109973;1109972;1125608;1029966;1159657;1058986;1063384;1177259;1186778;1137871;1153714;1146377;1092659;1092887;1125609;1125607;191710;1092732;1061326;1029971;1029975 | -
Taurine transport | Taurine [extracellular] ⇌ Taurine [cytoplasm] | several | - | - | -
NADH transport into mitochondria | NADH [cytoplasm] → NADH [mitochondrion] | several | - | - | -
Manganese transport | Manganese [extracellular] ⇌ Manganese [cytoplasm] | several | - | - | -
4-hydroxy benzoic acid transport | 4-Hydroxybenzoic acid [extracellular] ⇌ 4-Hydroxybenzoic acid [cytoplasm] | several | - | - | -
Catechol transport | Catechol [extracellular] ⇌ Catechol [cytoplasm] | several | - | - | -
Orcinol transport | Orcinol [extracellular] ⇌ Orcinol [cytoplasm] | several | - | - | -
Pyrogallol transport | pyrogallol [extracellular] ⇌ pyrogallol [cytoplasm] | several | - | - | -
Gallic acid transport | Gallic acid [extracellular] ⇌ Gallic acid [cytoplasm] | several | - | - | -
D-phenylalanine transport | D-Phenylalanine [extracellular] ⇌ D-Phenylalanine [cytoplasm] | several | - | - | -
Funalenone transport | Funalenone [cytoplasm] → Funalenone [extracellular] | several | - | - | -
Putrescine transport | Putrescine [extracellular] ⇌ Putrescine [cytoplasm] | several | - | - | -
Agmatine transport | Agmatine [extracellular] ⇌ Agmatine [cytoplasm] | several | - | - | -
Methylamine transport | Methylamine [extracellular] ⇌ Methylamine [cytoplasm] | several | - | - | -
n-hexylamine transport | n-hexylamine [extracellular] ⇌ n-hexylamine [cytoplasm] | several | - | - | -
pimelic acid transport | Pimelic acid [extracellular] ⇌ Pimelic acid [cytoplasm] | several | - | - | -
Pimelic acid transport | Pimelic acid [cytoplasm] ⇌ Pimelic acid [peroxisome] | several | - | - | -
Mevalonate transport | (R)-Mevalonate [cytoplasm] ⇌ (R)-Mevalonate [peroxisome] | several | - | - | -
N5DHMVLN5HORNp transport | N(5)-anhydromevalonyl-N(5)-hydroxy-L-ornithine [peroxisome] ⇌ N(5)-anhydromevalonyl-N(5)-hydroxy-L-ornithine [cytoplasm] | several | - | - | -